LPS lipid A biosynthesis in Deinococcus radiophilus

Class: Bacterial outer membrane biogenesis. Proteins placed by automatic annotation (unreviewed entries).

Member: glucosamine-1-phosphate N-acetyltransferase (EC 2.3.1.157); UDP-N-acetylglucosamine diphosphorylase (EC 2.7.7.23). Genes: glmU (EJ104_03330, A0A3S0L8I6)
  alpha-D-glucosamine 1-phosphate + acetyl-CoA = N-acetyl-alpha-D-glucosamine 1-phosphate + CoA + H(+) [RHEA:13725]
  N-acetyl-alpha-D-glucosamine 1-phosphate + UTP + H(+) = UDP-N-acetyl-alpha-D-glucosamine + diphosphate [RHEA:13509]
